# SHANK1
Organism: Homo sapiens
Evidence: text mining, prediction, high-throughput screens or automatic expansion of pathway diagrams; not curated as such by hand
Identifier: Q9Y566
Protein name: SH3 and multiple ankyrin repeat domains protein 1

Text-mined or predicted regulation:
1. Transcription factors without a cited paper, each regulates transcription of SHANK1: CTCF, E2F1, EGR1, ESR1, FOS, GATA3, MITF, STAT1, ZNF263 [PAZAR, DoRothEA confidence D]; CTCFL, FLI1, HINFP, REST, RFX5, ZBTB7A [ReMap, DoRothEA confidence D]